Tetrahydrofolate biosynthesis in Nocardia puris

Class: Cofactor biosynthesis. Proteins placed by automatic annotation (unreviewed entries).

Sub-pathway: 2-amino-4-hydroxy-6-hydroxymethyl-7,8-dihydropteridine diphosphate from 7,8-dihydroneopterin triphosphate
Step 3 of 4: dihydroneopterin aldolase (EC 4.1.2.25); 7,8-dihydroneopterin oxygenase (EC 1.13.11.81). Genes: DFR74_11165 (A0A366DCY5)
  7,8-dihydroneopterin = 6-hydroxymethyl-7,8-dihydropterin + glycolaldehyde [RHEA:10540]
  7,8-dihydroneopterin + O2 = 7,8-dihydroxanthopterin + glycolaldehyde + formate + H(+) [RHEA:45332]
Step 4 of 4: 2-amino-4-hydroxy-6-hydroxymethyldihydropteridine diphosphokinase (EC 2.7.6.3). Genes: DFR74_11166 (A0A366DBD9)
  6-hydroxymethyl-7,8-dihydropterin + ATP = (7,8-dihydropterin-6-yl)methyl diphosphate + AMP + H(+) [RHEA:11412]

Sub-pathway: 7,8-dihydrofolate from 2-amino-4-hydroxy-6-hydroxymethyl-7,8-dihydropteridine diphosphate and 4-aminobenzoate
Step 1 of 2: dihydropteroate synthase (EC 2.5.1.15). Genes: DFR74_11164 (A0A366DDN3)
  (7,8-dihydropterin-6-yl)methyl diphosphate + 4-aminobenzoate = 7,8-dihydropteroate + diphosphate [RHEA:19949]

Sub-pathway: 5,6,7,8-tetrahydrofolate from 7,8-dihydrofolate
Step 1 of 1: dihydrofolate reductase (EC 1.5.1.3). Genes: DFR74_116140 (A0A366D4X8)
  (6S)-5,6,7,8-tetrahydrofolate + NADP(+) = 7,8-dihydrofolate + NADPH + H(+) [RHEA:15009]

Not placed at a step:
Other members. Genes: DFR74_103302 (A0A366DTX3)
